# Glycerophospholipid metabolism - Streptomyces griseorubiginosus
KEGG pathway sge00564
Organism: Streptomyces griseorubiginosus (Prokaryotes > Bacteria > Actinomycetota > Streptomyces)
The steps and any description are KEGG's general ones. This genome's genes are matched to them by orthology.
Class: Metabolism > Lipid metabolism

Phosphatidylcholine (PC) biosynthesis, PE => PC (module M00091, complete in this genome):
(1) Phosphatidylethanolamine => Phosphatidyl-N-methylethanolamine. S-Adenosyl-L-methionine + Phosphatidylethanolamine <=> S-Adenosyl-L-homocysteine + Phosphatidyl-N-methylethanolamine (R02056, EC 2.1.1.17). Catalysed by phosphatidylethanolamine/phosphatidyl-N-methylethanolamine N-methyltransferase: rsmA (DWG14_05736).
(2) Phosphatidyl-N-methylethanolamine => Phosphatidyl-N-dimethylethanolamine. S-Adenosyl-L-methionine + Phosphatidyl-N-methylethanolamine <=> S-Adenosyl-L-homocysteine + Phosphatidyl-N-dimethylethanolamine (R03424, EC 2.1.1.71). Catalysed by phosphatidylethanolamine/phosphatidyl-N-methylethanolamine N-methyltransferase: rsmA.
(3) Phosphatidyl-N-dimethylethanolamine => Phosphatidylcholine. S-Adenosyl-L-methionine + Phosphatidyl-N-dimethylethanolamine <=> S-Adenosyl-L-homocysteine + Phosphatidylcholine (R01320, EC 2.1.1.71). Catalysed by phosphatidylethanolamine/phosphatidyl-N-methylethanolamine N-methyltransferase: rsmA.

Phosphatidylethanolamine (PE) biosynthesis, PA => PS => PE (module M00093, complete in this genome):
(1) Phosphatidate => CDP-diacylglycerol. CTP + Phosphatidate <=> Diphosphate + CDP-diacylglycerol (R01799, EC 2.7.7.41). Catalysed by phosphatidate cytidylyltransferase: cdsA (DWG14_02442).
(2) CDP-diacylglycerol => Phosphatidylserine. CDP-diacylglycerol + L-Serine <=> CMP + Phosphatidylserine (R01800, EC 2.7.8.8). Catalysed by CDP-diacylglycerol---serine O-phosphatidyltransferase: DWG14_01744.
(3) Phosphatidylserine => Phosphatidylethanolamine. Phosphatidylserine <=> Phosphatidylethanolamine + CO2 (R02055, EC 4.1.1.65). Catalysed by phosphatidylserine decarboxylase: psd (DWG14_01743).

Further reactions:
  1,2-Diacyl-sn-glycerol => Phosphatidate. ATP + 1,2-Diacyl-sn-glycerol <=> ADP + Phosphatidate (R02240, EC 2.7.1.107). Catalysed by diacylglycerol kinase (ATP): dagK_3 (DWG14_06844).
  Phosphatidylcholine => Choline phosphate + 1,2-Diacyl-sn-glycerol. Phosphatidylcholine + H2O <=> 1,2-Diacyl-sn-glycerol + Choline phosphate (R01312, EC 3.1.4.3). Catalysed by phospholipase C: plcN_1 (DWG14_01483), plcN_2 (DWG14_08083).
  sn-Glycero-3-phosphocholine => sn-Glycerol 3-phosphate + Choline. sn-Glycero-3-phosphocholine + H2O <=> Choline + sn-Glycerol 3-phosphate (R01030, EC 3.1.4.46). Catalysed by glycerophosphoryl diester phosphodiesterase: glpQ_1 (DWG14_02406), glpQ1 (DWG14_04352), glpQ_2 (DWG14_06400), glpQ_3 (DWG14_06920), glpQ_4 (DWG14_07074), glpQ_5 (DWG14_07541), glpQ_6 (DWG14_07602).
  sn-Glycerol 3-phosphate <=> Glycerone phosphate. sn-Glycerol 3-phosphate + NAD+ <=> Glycerone phosphate + NADH + H+ (R00842, EC 1.1.1.94). Catalysed by glycerol-3-phosphate dehydrogenase (NAD(P)+): gpsA (DWG14_02498).
  1-Acyl-sn-glycerol 3-phosphate => Phosphatidate. Phosphatidate + CoA <=> 1-Acyl-sn-glycerol 3-phosphate + Acyl-CoA (R02241, EC 2.3.1.51). Catalysed by 1-acyl-sn-glycerol-3-phosphate acyltransferase: plsC_2 (DWG14_06208), plsC_3 (DWG14_06664), plsC_4 (DWG14_06919), plsC_5 (DWG14_07266).
  Glycerone phosphate => sn-Glycerol 1-phosphate. sn-Glycerol 1-phosphate + NAD+ <=> Glycerone phosphate + NADH + H+ (R05679, EC 1.1.1.261). Catalysed by glycerol-1-phosphate dehydrogenase [NAD(P)+]: egsA (DWG14_01411).
  Glycerone phosphate => sn-Glycerol 1-phosphate. sn-Glycerol 1-phosphate + NADP+ <=> Glycerone phosphate + NADPH + H+ (R05680, EC 1.1.1.261). Catalysed by glycerol-1-phosphate dehydrogenase [NAD(P)+]: egsA.
  sn-Glycerol 3-phosphate <=> Glycerone phosphate. sn-Glycerol 3-phosphate + NADP+ <=> Glycerone phosphate + NADPH + H+ (R00844, EC 1.1.1.94). Catalysed by glycerol-3-phosphate dehydrogenase (NAD(P)+): gpsA.
  sn-Glycerol 3-phosphate <=> Glycerone phosphate. sn-Glycerol 3-phosphate + FAD <=> Glycerone phosphate + FADH2 (R00848, EC 1.1.5.3). Catalysed by glycerol-3-phosphate dehydrogenase: glpD2_1 (DWG14_03364), glpD (DWG14_06813), glpD2_2 (DWG14_07684).
  Phosphatidylethanolamine => Ethanolamine phosphate + 1,2-Diacyl-sn-glycerol. Phosphatidylethanolamine + H2O <=> 1,2-Diacyl-sn-glycerol + Ethanolamine phosphate (R02052, EC 3.1.4.3). Catalysed by phospholipase C: plcN_1, plcN_2.
  Ethanolamine <=> Acetaldehyde. Ethanolamine <=> Acetaldehyde + Ammonia (R00749, EC 4.3.1.7). Catalysed by ethanolamine ammonia-lyase large subunit: eutB (DWG14_03936); ethanolamine ammonia-lyase small subunit: eutC (DWG14_03935).
  sn-Glycero-3-phosphoethanolamine => Ethanolamine + sn-Glycerol 3-phosphate. sn-Glycero-3-phosphoethanolamine + H2O <=> Ethanolamine + sn-Glycerol 3-phosphate (R01470, EC 3.1.4.46). Catalysed by glycerophosphoryl diester phosphodiesterase: glpQ_1, glpQ1, glpQ_2, glpQ_3, glpQ_4, glpQ_5, glpQ_6.
  CDP-diacylglycerol => Phosphatidylglycerophosphate. CDP-diacylglycerol + sn-Glycerol 3-phosphate <=> CMP + Phosphatidylglycerophosphate (R01801, EC 2.7.8.5). Catalysed by CDP-diacylglycerol---glycerol-3-phosphate 3-phosphatidyltransferase: pgsA2 (DWG14_02301).
  Phosphatidylglycerol => 1,2-Diacyl-sn-glycerol + 1,2-Diacyl-sn-glycerol. Phosphatidylglycerol + H2O <=> 1,2-Diacyl-sn-glycerol + sn-Glycerol 3-phosphate (R02027, EC 3.1.4.3). Catalysed by phospholipase C: plcN_1, plcN_2.
  CDP-diacylglycerol + Phosphatidylglycerol => Cardiolipin. Phosphatidylglycerol + CDP-diacylglycerol <=> Cardiolipin + CMP (R02030, EC 2.7.8.41). Catalysed by cardiolipin synthase (CMP-forming): pgsA1 (DWG14_07111).
  Phosphatidylglycerol => Cardiolipin. 2 Phosphatidylglycerol <=> Cardiolipin + Glycerol (R07390, EC 2.7.8.-). Catalysed by cardiolipin synthase A/B: ywiE (DWG14_07317).

Modules complete in this genome:
  Phosphatidylcholine (PC) biosynthesis, PE => PC (M00091)
  Phosphatidylethanolamine (PE) biosynthesis, PA => PS => PE (M00093)
